MapMan bin: Cell cycle organisation > organellar DNA replication > RNA primer removal
Species: Zoysia japonica ssp. nagirizaki
Database: MapMan bin assignment (PLAZA 5.0)
Identifier: 13.5.6
Parent bin: Cell cycle organisation > organellar DNA replication
Child terms with annotated genes: Cell cycle organisation > organellar DNA replication > RNA primer removal > mitochondrial RNA exonuclease (1)

Cell cycle organisation > organellar DNA replication > RNA primer removal > mitochondrial RNA exonuclease (1):
Zjn_sc00003.1.g07170.1.am.mkhc
